C5-Branched dibasic acid metabolism - Methanobacterium formicicum BRM9
KEGG pathway mfc00660
Organism: Methanobacterium formicicum BRM9 (Prokaryotes > Archaea > Methanobacteriota > Methanobacterium)
The steps and any description are KEGG's general ones. This genome's genes are matched to them by orthology.
Class: Metabolism > Carbohydrate metabolism

[Isoleucine biosynthesis, pyruvate => 2-oxobutanoate (module M00535, complete in this genome)]
(1) Pyruvate => (R)-2-Methylmalate. Acetyl-CoA + Pyruvate + H2O <=> (R)-2-Methylmalate + CoA (R07399, EC 2.3.3.21). Catalysed by (R)-citramalate synthase: cimA (BRM9_1931).
(2) (R)-2-Methylmalate <=> 2-Methylmaleate. (R)-2-Methylmalate <=> 2-Methylmaleate + H2O (R03896, EC 4.2.1.35). Catalysed by 3-isopropylmalate/(R)-2-methylmalate dehydratase large subunit: leuC (BRM9_2294); 3-isopropylmalate/(R)-2-methylmalate dehydratase small subunit: leuD (BRM9_2293).
(3) 2-Methylmaleate <=> D-erythro-3-Methylmalate. 2-Methylmaleate + H2O <=> D-erythro-3-Methylmalate (R03898, EC 4.2.1.35). Catalysed by 3-isopropylmalate/(R)-2-methylmalate dehydratase large subunit: leuC; 3-isopropylmalate/(R)-2-methylmalate dehydratase small subunit: leuD.
(4) D-erythro-3-Methylmalate <=> 2-Oxobutanoate. 2-Oxobutanoate + CO2 + NADH + H+ <=> D-erythro-3-Methylmalate + NAD+ (R00994, EC 1.1.1.85). Catalysed by 3-isopropylmalate dehydrogenase: leuB (BRM9_2292).

[Further reactions]
- Pyruvate => (S)-2-Acetolactate. (S)-2-Acetolactate + CO2 <=> 2 Pyruvate (R00226, EC 2.2.1.6). Catalysed by acetolactate synthase I/II/III large subunit: ilvB (BRM9_0023), BRM9_0696; acetolactate synthase I/III small subunit: ilvN (BRM9_0022).
- Itaconate <=> Itaconyl-CoA. ATP + Itaconate + CoA <=> ADP + Orthophosphate + Itaconyl-CoA (R02404, EC 6.2.1.5). Catalysed by succinyl-CoA synthetase alpha subunit: sucD (BRM9_0581); succinyl-CoA synthetase beta subunit: sucC (BRM9_2081).
- Itaconyl-CoA <=> Itaconate. Succinyl-CoA + Itaconate <=> Succinate + Itaconyl-CoA (R02407, EC 2.8.3.-). Catalysed by itaconate CoA-transferase: BRM9_2361.

[Modules complete in this genome]
- Isoleucine biosynthesis, pyruvate => 2-oxobutanoate (M00535)
